UMP biosynthesis via salvage pathway in Brachypteracias leptosomus

Class: Pyrimidine metabolism. Proteins placed by automatic annotation (unreviewed entries).

Sub-pathway: UMP from uridine
Step 1 of 1: uridine/cytidine kinase (EC 2.7.1.48). Genes: Uck2 (BRALEP_R00832, A0A7L2VFB1), Uckl1_0 (BRALEP_R07734, A0A7L2VIB1)
  uridine + ATP = UMP + ADP + H(+) [RHEA:16825]
  cytidine + ATP = CMP + ADP + H(+) [RHEA:24674]
Step 1 of 1: uridine/cytidine kinase (EC 2.7.1.48). Genes: Uck1 (BRALEP_R00073, A0A7L2V2M3), Uckl1_1 (BRALEP_R00235, A0A7L2VFF7)
  cytidine + ATP = CMP + ADP + H(+) [RHEA:24674]
  uridine + ATP = UMP + ADP + H(+) [RHEA:16825]

Sub-pathway: uracil from uridine (phosphorylase route)
Step 1 of 1: uridine phosphorylase (EC 2.4.2.3); pyrimidine-nucleoside phosphorylase (EC 2.4.2.2). Genes: Upp2 (BRALEP_R02326, A0A7L2V3L4), Upp1 (BRALEP_R11949, A0A7L2VD68)
  uridine + phosphate = alpha-D-ribose 1-phosphate + uracil [RHEA:24388]
